Organism: Bhargavaea ginsengi. Proteins placed by automatic annotation (unreviewed entries).

Member: acyl phosphate:glycerol-3-phosphate acyltransferase (EC 2.3.1.275). Genes: plsY (SAMN04488127_0971, A0A1H6V9B9), plsY (SAMN04488127_1181, A0A1H6WNY3)
  an acyl phosphate + sn-glycerol 3-phosphate = a 1-acyl-sn-glycero-3-phosphate + phosphate [RHEA:34075]
Member: phosphate acyltransferase (EC 2.3.1.274). Genes: plsX (SAMN04488127_0231, A0A1H6SQT1)
  a fatty acyl-[ACP] + phosphate = an acyl phosphate + holo-[ACP] [RHEA:42292]

Pathway: phospholipid metabolism (lipid metabolism) in Bhargavaea ginsengi.
